minor CHO metabolism > others;secondary metabolism
Chlamydomonas reinhardtii, MapMan bin assignment (MapMan 3, JGI v5.5)

Parent bin: minor CHO metabolism
Child terms with annotated genes: minor CHO metabolism > others;secondary metabolism > flavonoids (2)

minor CHO metabolism > others;secondary metabolism > flavonoids (2):
CHLRE_09g394658v5 CHLRE_16g692800v5
